One subsystem of 2609963.3 (emmamglass/ProbioticsAndWomensHealth), a genome-scale metabolic model of Haemophilus seminalis: 10 reactions and 12 genes.
The model file names no subsystems; reactions are grouped by the subsystem or pathway that their identifiers have in BiGG, VMH, KEGG or MetaCyc, so a group may be only a fragment of its pathway.
The model names genes by KEGG entries, such as hau:Haur_1527. These are probably homologs, not this organism's own genes.

- D-Mannitol + Protein N-pros-phosphohistidine ⇌ Protein histidine + 1-O-phosphonato-D-mannitol in the cytosol. Protein-N(pai)-phosphohistidine:sugar N(pai)-phosphotransferase (EC 2.7.1.69), encoded by hau:Haur_1527 or dat:HRM2_08670.
- D-Fructose + Protein N-pros-phosphohistidine ⇌ D-fructose-1-phosphate + Protein histidine in the cytosol. Protein-N(pai)-phosphohistidine:sugar N(pai)-phosphotransferase (EC 2.7.1.69), encoded by bthv:CQJ30_17560 or hay:C3V42_02935.
- D-fructose-1-phosphate + ATP ⇌ ADP + H+ + D-fructose-1,6-bisphosphate in the cytosol. Fructose-1-Phosphate Kinase (EC 2.7.1.56), encoded by hay:C3V42_02930.
- D-fructose-1-phosphate ⇌ D-Glyceraldehyde + Glycerone-phosphate in the cytosol. D-Fructose 1-phosphate D-glyceraldehyde-3-phosphate-lyase (EC 4.1.2.13), encoded by hay:C3V42_04845.
- Levan + H2O ⇌ D-Fructose in the cytosol. beta-D-Fructan fructohydrolase (EC 3.2.1.80), encoded by marf:CJ739_2575.
- ATP + D-Fructose ⇌ ADP + H+ + 6-O-phosphonato-beta-D-fructofuranose in the cytosol. ATP:D-fructose 6-phosphotransferase (EC 2.7.1.1, 2.7.1.4), encoded by hay:C3V42_07790.
- D-mannose-6-phosphate ⇌ 6-O-phosphonato-beta-D-fructofuranose in the cytosol. D-mannose-6-phosphate aldose-ketose-isomerase (EC 5.3.1.8), encoded by hay:C3V42_07695.
- D-Mannose1-phosphate + GTP → GDP-mannose + PPi in the cytosol. Mannose-1-Phosphate Guanylyltransferase (EC 2.7.7.13), encoded by ful:C4N20_04100.
- D-Mannose1-phosphate ⇌ D-mannose-6-phosphate in the cytosol. D-Mannose 6-phosphate 1,6-phosphomutase (EC 5.4.2.8), encoded by hay:C3V42_04615.
- D-Allose 6-phosphate ⇌ Allulose 6-phosphate in the cytosol. D-Allose-6-Phosphate Aldose-Ketose-Isomerase (EC 5.3.1.-), encoded by pcay:FRD00_24375.

Subsystem: Fructose and mannose metabolism